Psychrobacter_glaciei_A27_bc71__testmultiplegenomes_RAST_fbamodel_SEED_model (TheMEMOLab/SalmonMicrobialGenomeAtlas_SMGA), a genome-scale metabolic model of Psychrobacter glaciei: subsystems with one or two reactions
The model file names no subsystems; reactions are grouped by the subsystem or pathway that their identifiers have in BiGG, VMH, KEGG or MetaCyc, so a group may be only a fragment of its pathway.

- Glycerol-3-phosphate + Ubiquinone-8 -> Glycerone-phosphate + Ubiquinol-8 in the cytosol_0. sn glycerol 3 phosphate ubiquinone 8 oxidoreductase (EC 1.1.5.3, 1.1.99.5), encoded by Psychrobacter_glaciei_A27_bc71__testmultiplegenomes.RAST.CDS.176.
- Glycerol-3-phosphate + 2-Demethylmenaquinone 8 -> Glycerone-phosphate + 2-Demethylmenaquinol 8 in the cytosol_0. anaerobic glycerol 3 phosphate dehydrogenase (EC 1.1.5.3, 1.1.99.5), encoded by Psychrobacter_glaciei_A27_bc71__testmultiplegenomes.RAST.CDS.176.
Subsystem: glycerol-3-phosphate to cytochrome bo oxidase electron transfer

- H2O + PPi -> 2 Phosphate + H+ in the cytosol_0. diphosphate phosphohydrolase (EC 3.6.1.1), encoded by Psychrobacter_glaciei_A27_bc71__testmultiplegenomes.RAST.CDS.1979.
Subsystem: (aminomethyl)phosphonate degradation

- ATP + Acetate <-> ADP + Acetylphosphate in the cytosol_0. ATP:acetate phosphotransferase (EC 2.7.2.1, 2.7.2.15), encoded by Psychrobacter_glaciei_A27_bc71__testmultiplegenomes.RAST.CDS.465.
- Phosphate + Acetyl-CoA <-> CoA + Acetylphosphate in the cytosol_0. acetyl CoA phosphate acetyltransferase (EC 2.3.1.8), encoded by Psychrobacter_glaciei_A27_bc71__testmultiplegenomes.RAST.CDS.464.
Subsystem: Taurine and hypotaurine metabolism

- Sedoheptulose 1,7-bisphosphate <-> Glycerone-phosphate + D-Erythrose4-phosphate in the cytosol_0. Sedoheptulose 1,7-bisphosphate D-glyceraldehyde-3-phosphate-lyase (EC 4.1.2.-, 4.1.2.13), encoded by Psychrobacter_glaciei_A27_bc71__testmultiplegenomes.RAST.CDS.1127 or Psychrobacter_glaciei_A27_bc71__testmultiplegenomes.RAST.CDS.280.
- D-fructose-6-phosphate + Glyceraldehyde3-phosphate <-> D-Xylulose5-phosphate + D-Erythrose4-phosphate in the cytosol_0. D Fructose 6 phosphate D glyceraldehyde 3 phosphate glycolaldehyde transferase (EC 2.2.1.1), encoded by Psychrobacter_glaciei_A27_bc71__testmultiplegenomes.RAST.CDS.2435 or Psychrobacter_glaciei_A27_bc71__testmultiplegenomes.RAST.CDS.2436.
Subsystem: Carbon fixation in photosynthetic organisms

- NADPH + Acrylyl-CoA <-> NADP + Propionyl-CoA in the cytosol_0. propanoyl CoA NADP plus 2 oxidoreductase (EC 1.3.1.-, 1.3.1.84), encoded by Psychrobacter_glaciei_A27_bc71__testmultiplegenomes.RAST.CDS.182.
- FAD + Succinate + H+ -> Fumarate + FADH2 in the cytosol_0. Succinate:(acceptor) oxidoreductase (EC 1.3.99.1), encoded by Psychrobacter_glaciei_A27_bc71__testmultiplegenomes.RAST.CDS.303 or Psychrobacter_glaciei_A27_bc71__testmultiplegenomes.RAST.CDS.302.
Subsystem: Carbon fixation pathways in prokaryotes

- O2 + H2O2 -> 2 H+ + 2 O2- in the cytosol_0. Superoxide:superoxide oxidoreductase (EC 1.15.1.1), encoded by Psychrobacter_glaciei_A27_bc71__testmultiplegenomes.RAST.CDS.2491 or Psychrobacter_glaciei_A27_bc71__testmultiplegenomes.RAST.CDS.2868.
Subsystem: superoxide radicals degradation

- NADH + H+ + Butanal -> NAD + n-Butanol in the cytosol_0. rxn02527 (EC 1.1.1.-), encoded by Psychrobacter_glaciei_A27_bc71__testmultiplegenomes.RAST.CDS.1430.
- ATP + CoA + Acetoacetate -> PPi + AMP + H+ + Acetoacetyl-CoA in the cytosol_0. Acetoacetate:CoA ligase (AMP-forming) (EC 6.2.1.16), encoded by (Psychrobacter_glaciei_A27_bc71__testmultiplegenomes.RAST.CDS.391 or Psychrobacter_glaciei_A27_bc71__testmultiplegenomes.RAST.CDS.2785 or Psychrobacter_glaciei_A27_bc71__testmultiplegenomes.RAST.CDS.2149 or Psychrobacter_glaciei_A27_bc71__testmultiplegenomes.RAST.CDS.1547 or Psychrobacter_glaciei_A27_bc71__testmultiplegenomes.RAST.CDS.443 or Psychrobacter_glaciei_A27_bc71__testmultiplegenomes.RAST.CDS.1548 or Psychrobacter_glaciei_A27_bc71__testmultiplegenomes.RAST.CDS.2150 or Psychrobacter_glaciei_A27_bc71__testmultiplegenomes.RAST.CDS.2786) and (Psychrobacter_glaciei_A27_bc71__testmultiplegenomes.RAST.CDS.615 or Psychrobacter_glaciei_A27_bc71__testmultiplegenomes.RAST.CDS.613).
Subsystem: Butanoate metabolism

- D-fructose-1-phosphate <-> Glycerone-phosphate + D-Glyceraldehyde in the cytosol_0. D-Fructose 1-phosphate D-glyceraldehyde-3-phosphate-lyase (EC 4.1.2.13), encoded by Psychrobacter_glaciei_A27_bc71__testmultiplegenomes.RAST.CDS.1127.
- D-mannose-6-phosphate <-> D-Mannose1-phosphate in the cytosol_0. D-Mannose 6-phosphate 1,6-phosphomutase (EC 5.4.2.8), encoded by Psychrobacter_glaciei_A27_bc71__testmultiplegenomes.RAST.CDS.956 or Psychrobacter_glaciei_A27_bc71__testmultiplegenomes.RAST.CDS.327.
Subsystem: Fructose and mannose metabolism

- ADP [cytosol_0] + Phosphate [cytosol_0] + 4 H+ [extracellular_0] <-> H2O [cytosol_0] + ATP [cytosol_0] + 3 H+ [cytosol_0]. F1 ATPase (EC 3.6.3.14, 7.1.2.2), encoded by Psychrobacter_glaciei_A27_bc71__testmultiplegenomes.RAST.CDS.2989 or Psychrobacter_glaciei_A27_bc71__testmultiplegenomes.RAST.CDS.2990 or (Psychrobacter_glaciei_A27_bc71__testmultiplegenomes.RAST.CDS.2984 and Psychrobacter_glaciei_A27_bc71__testmultiplegenomes.RAST.CDS.2988 and Psychrobacter_glaciei_A27_bc71__testmultiplegenomes.RAST.CDS.2983 and (Psychrobacter_glaciei_A27_bc71__testmultiplegenomes.RAST.CDS.2986 or Psychrobacter_glaciei_A27_bc71__testmultiplegenomes.RAST.CDS.2987) and Psychrobacter_glaciei_A27_bc71__testmultiplegenomes.RAST.CDS.2985 and Psychrobacter_glaciei_A27_bc71__testmultiplegenomes.RAST.CDS.2993) or Psychrobacter_glaciei_A27_bc71__testmultiplegenomes.RAST.CDS.2991.
Subsystem: ATP biosynthesis

- D-Lactate + Ubiquinone-8 -> Pyruvate + Ubiquinol-8 in the cytosol_0. D-lactate dehydrogenase (EC 1.1.-.-, 1.1.2.4, 1.1.5.-), encoded by Psychrobacter_glaciei_A27_bc71__testmultiplegenomes.RAST.CDS.1395.
Subsystem: superpathway of methylglyoxal degradation

- NADH + H+ + Ubiquinone-8 -> NAD + Ubiquinol-8 in the cytosol_0. dihydronicotinamide adenine dinucleotide coenzyme Q reductase (EC 1.6.5.2, 1.6.5.3, 1.6.5.9), encoded by Psychrobacter_glaciei_A27_bc71__testmultiplegenomes.RAST.CDS.275 or Psychrobacter_glaciei_A27_bc71__testmultiplegenomes.RAST.CDS.1752 or (Psychrobacter_glaciei_A27_bc71__testmultiplegenomes.RAST.CDS.183 or Psychrobacter_glaciei_A27_bc71__testmultiplegenomes.RAST.CDS.184) or Psychrobacter_glaciei_A27_bc71__testmultiplegenomes.RAST.CDS.1429.
- Succinate + Ubiquinone-8 -> Fumarate + Ubiquinol-8 in the cytosol_0. fumarate reductase complex ie FRD involved in anaerobic respiration repressed in aerobic respiration (EC 1.3.5.1, 1.3.99.1), encoded by (Psychrobacter_glaciei_A27_bc71__testmultiplegenomes.RAST.CDS.302 and Psychrobacter_glaciei_A27_bc71__testmultiplegenomes.RAST.CDS.303) or Psychrobacter_glaciei_A27_bc71__testmultiplegenomes.RAST.CDS.305 or Psychrobacter_glaciei_A27_bc71__testmultiplegenomes.RAST.CDS.304.
Subsystem: aerobic respiration I (cytochrome c)

- 3-phosphoadenylylsulfate + trdrd -> Adenosine 3-5-bisphosphate + H+ + Sulfite + trdox in the cytosol_0. adenosine 3 5 bisphosphate sulfite oxidized thioredoxin oxidoreductase 3 phosphoadenosine 5 phosphosulfate forming (EC 1.8.4.8), encoded by Psychrobacter_glaciei_A27_bc71__testmultiplegenomes.RAST.CDS.1836 or Psychrobacter_glaciei_A27_bc71__testmultiplegenomes.RAST.CDS.2943.
- 3 NADPH + 3 H+ + Sulfite -> 3 H2O + 3 NADP + H2S in the cytosol_0. hydrogen-sulfide:NADP+ oxidoreductase (EC 1.8.1.2, 1.8.2.2), encoded by Psychrobacter_glaciei_A27_bc71__testmultiplegenomes.RAST.CDS.1834.
Subsystem: Sulfur metabolism

- H2O + Formyl-methanofurans + 2 Oxidizedferredoxin <-> CO2 + H+ + Methanofurans + 2 Reducedferredoxin in the cytosol_0. rxn46184_c0 (EC 1.2.7.12), encoded by Psychrobacter_glaciei_A27_bc71__testmultiplegenomes.RAST.CDS.286.
Subsystem: methanogenesis from H2 and CO2

- H2O + Isochorismate -> Pyruvate + 2,3-Dihydroxy-2,3-dihydrobenzoate in the cytosol_0. Isochorismate pyruvate-hydrolase (EC 3.3.2.1), encoded by Psychrobacter_glaciei_A27_bc71__testmultiplegenomes.RAST.CDS.2858 or Psychrobacter_glaciei_A27_bc71__testmultiplegenomes.RAST.CDS.232.
Subsystem: Biosynthesis of siderophore group nonribosomal peptides

- UTP + Glucose-1-phosphate -> PPi + UDP-glucose in the cytosol_0. UTP:alpha-D-glucose-1-phosphate uridylyltransferase (EC 2.7.7.9), encoded by Psychrobacter_glaciei_A27_bc71__testmultiplegenomes.RAST.CDS.324.
- H2O + 2 NAD + UDP-glucose <-> 2 NADH + 3 H+ + UDPglucuronate in the cytosol_0. UDP glucose NAD plus 6 oxidoreductase (EC 1.1.1.22), encoded by Psychrobacter_glaciei_A27_bc71__testmultiplegenomes.RAST.CDS.326 or Psychrobacter_glaciei_A27_bc71__testmultiplegenomes.RAST.CDS.1534.
Subsystem: Pentose and glucuronate interconversions

- D-Arabinose5-phosphate <-> D-Ribulose5-phosphate in the cytosol_0. D arabinose 5 phosphate aldose ketose isomerase (EC 5.3.1.13), encoded by Psychrobacter_glaciei_A27_bc71__testmultiplegenomes.RAST.CDS.2060.
Subsystem: superpathway of (Kdo)2-lipid A biosynthesis

- H2O + Inositol 1-phosphate -> Phosphate + L-Inositol in the cytosol_0. 1D myo Inositol 1 phosphate phosphohydrolase (EC 3.1.3.25), encoded by Psychrobacter_glaciei_A27_bc71__testmultiplegenomes.RAST.CDS.502.
- H2O + Inositol 4-phosphate -> Phosphate + L-Inositol in the cytosol_0. 1D myo Inositol 4 phosphate phosphohydrolase (EC 3.1.3.25), encoded by Psychrobacter_glaciei_A27_bc71__testmultiplegenomes.RAST.CDS.502.
Subsystem: Inositol phosphate metabolism

- H2O + Lauroyl-CoA -> CoA + H+ + ddca in the cytosol_0. lauroyl CoA hydrolase (EC 3.1.2.2), encoded by Psychrobacter_glaciei_A27_bc71__testmultiplegenomes.RAST.CDS.2934.
Subsystem: sporopollenin precursors biosynthesis

- L-Glutamate + L-3-Cyanoalanine <-> H2O + gamma-Glutamyl-beta-cyanoalanine in the cytosol_0. (5-Glutamyl)-peptide:amino-acid 5-glutamyltransferase (EC 2.3.2.2), encoded by Psychrobacter_glaciei_A27_bc71__testmultiplegenomes.RAST.CDS.1582.
Subsystem: Cyanoamino acid metabolism

- Pyruvate + L-Aspartate4-semialdehyde -> 2 H2O + H+ + Dihydrodipicolinate in the cytosol_0. L Aspartate 4 semialdehyde hydro lyase adding pyruvate and cyclizing (EC 4.2.1.52), encoded by Psychrobacter_glaciei_A27_bc71__testmultiplegenomes.RAST.CDS.374.
Subsystem: L-lysine biosynthesis I

- Glycerol-3-phosphate + strcoa -> CoA + 1-octadecanoyl-sn-glycerol 3-phosphate in the cytosol_0. acyl CoA sn glycerol 3 phosphate 1 O acyltransferase (EC 2.3.1.15), encoded by Psychrobacter_glaciei_A27_bc71__testmultiplegenomes.RAST.CDS.354.
Subsystem: superpathway of phospholipid biosynthesis I (bacteria)

- H2O + Benzamide -> NH3 + Benzoate in the cytosol_0. Acylamide aminohydrolase (EC 3.5.1.4), encoded by Psychrobacter_glaciei_A27_bc71__testmultiplegenomes.RAST.CDS.1392.
- H2O + 4-Nitrophenyl phosphate -> Phosphate + PNP in the cytosol_0. 4-Nitrophenyl phosphate phosphohydrolase (EC 3.1.3.1, 3.1.3.2, 3.1.3.41), encoded by Psychrobacter_glaciei_A27_bc71__testmultiplegenomes.RAST.CDS.1470 or Psychrobacter_glaciei_A27_bc71__testmultiplegenomes.RAST.CDS.119.
Subsystem: Aminobenzoate degradation

- 5-Carboxymethyl-2-hydroxymuconate <-> 5-Carboxy-2-oxohept-3-enedioate in the cytosol_0. 5 Carboxymethyl 2 hydroxymuconate delta2 delta4 2 oxo delta3 isomerase (EC 5.3.3.10), encoded by Psychrobacter_glaciei_A27_bc71__testmultiplegenomes.RAST.CDS.356.
- H+ + Fumarate + Acetoacetate <-> H2O + Fumarylacetoacetate in the cytosol_0. 4 fumarylacetoacetate fumarylhydrolase (EC 3.7.1.2), encoded by Psychrobacter_glaciei_A27_bc71__testmultiplegenomes.RAST.CDS.1600 or Psychrobacter_glaciei_A27_bc71__testmultiplegenomes.RAST.CDS.604.
Subsystem: Tyrosine metabolism

- ATP + Lipoate -> PPi + Lipoyl-AMP in the cytosol_0. ATP:lipoate adenylyltransferase (EC 2.7.7.63), encoded by Psychrobacter_glaciei_A27_bc71__testmultiplegenomes.RAST.CDS.428.
- ATP + (R)-Lipoic acid -> PPi + Lipoyl-AMP in the cytosol_0. ATP:lipoate adenylyltransferase (EC 2.7.7.63), encoded by Psychrobacter_glaciei_A27_bc71__testmultiplegenomes.RAST.CDS.428.
Subsystem: Lipoic acid metabolism

- UDP-glucose <-> UDP-galactose in the cytosol_0. UDPglucose 4-epimerase (EC 5.1.3.2), encoded by Psychrobacter_glaciei_A27_bc71__testmultiplegenomes.RAST.CDS.1622.
Subsystem: Galactose metabolism

- Isopentenyldiphosphate + Farnesyldiphosphate -> PPi + H+ + trans,trans,cis-Geranylgeranyl diphosphate in the cytosol_0. Farnesyl diphosphate Isopentenyl diphosphate farnesyl cistransferase (EC 2.5.1.-), encoded by Psychrobacter_glaciei_A27_bc71__testmultiplegenomes.RAST.CDS.2382 or Psychrobacter_glaciei_A27_bc71__testmultiplegenomes.RAST.CDS.635.
Subsystem: rubber biosynthesis

- NADP + S-(Hydroxymethyl)glutathione <-> NADPH + H+ + S-Formylglutathione in the cytosol_0. S-(hydroxymethyl)glutathione:NADP+ oxidoreductase (EC 1.1.1.284), encoded by Psychrobacter_glaciei_A27_bc71__testmultiplegenomes.RAST.CDS.2542.
Subsystem: formaldehyde oxidation II (glutathione-dependent)

- 3-Hydroxy-3-(4-methylpent-3-en-1-yl)glutaryl-CoA <-> Acetate + 7-Methyl-3-oxo-6-octenoyl-CoA in the cytosol_0. 3 hydroxy 3 4 methylpent 3 en 1 ylglutaryl CoA acetate lyase 7 methyl 3 oxooct 6 enoyl CoA forming (EC 4.1.3.26, 4.1.3.4), encoded by Psychrobacter_glaciei_A27_bc71__testmultiplegenomes.RAST.CDS.619.
Subsystem: Geraniol degradation

- S-Adenosyl-L-methionine + UroporphyrinogenIII <-> S-Adenosyl-homocysteine + H+ + Precorrin 1 in the cytosol_0. S-adenosyl-L-methionine:uroporphyrinogen-III C-methyltransferase (EC 2.1.1.107), encoded by Psychrobacter_glaciei_A27_bc71__testmultiplegenomes.RAST.CDS.1632 or Psychrobacter_glaciei_A27_bc71__testmultiplegenomes.RAST.CDS.1837.
- S-Adenosyl-L-methionine + Precorrin 1 <-> S-Adenosyl-homocysteine + Precorrin 2 in the cytosol_0. S-adenosyl-L-methionine:precorrin-1 C-methyltransferase (EC 2.1.1.107), encoded by Psychrobacter_glaciei_A27_bc71__testmultiplegenomes.RAST.CDS.1837 or Psychrobacter_glaciei_A27_bc71__testmultiplegenomes.RAST.CDS.1632.
Subsystem: adenosylcobalamin biosynthesis II (aerobic)

- L-Alanine <-> D-Alanine in the cytosol_0. alanine racemase (EC 5.1.1.1), encoded by Psychrobacter_glaciei_A27_bc71__testmultiplegenomes.RAST.CDS.1921 or Psychrobacter_glaciei_A27_bc71__testmultiplegenomes.RAST.CDS.1920.
- ATP + 2 D-Alanine -> ADP + Phosphate + H+ + Ala-Ala in the cytosol_0. D-AlanineD-Alanine ligase (ADP-forming) (EC 6.3.2.4), encoded by Psychrobacter_glaciei_A27_bc71__testmultiplegenomes.RAST.CDS.2653.
Subsystem: D-Alanine metabolism

- H2O + strcoa -> CoA + H+ + ocdca in the cytosol_0. Stearoyl CoA hydrolase (EC 3.1.2.2), encoded by Psychrobacter_glaciei_A27_bc71__testmultiplegenomes.RAST.CDS.2934.
Subsystem: Biosynthesis of unsaturated fatty acids

- 2-Amino-3-carboxymuconate semialdehyde -> H2O + Quinolinate in the cytosol_0. rxn02989, encoded by unknown gene.
- H2O + Indole-3-acetamide -> NH3 + Indoleacetate in the cytosol_0. Indole-3-acetamide amidohydrolase (EC 3.5.1.4), encoded by Psychrobacter_glaciei_A27_bc71__testmultiplegenomes.RAST.CDS.1392.
Subsystem: Tryptophan metabolism

- NADP + Hg <-> NADPH + H+ + Hg2+ in the cytosol_0. Hg:NADP+ oxidoreductase (EC 1.16.1.1), encoded by Psychrobacter_glaciei_A27_bc71__testmultiplegenomes.RAST.CDS.1619.
Subsystem: phenylmercury acetate degradation

- ATP + CoA + ocdca -> PPi + AMP + H+ + strcoa in the cytosol_0. acyl coenzyme A ligase (EC 6.2.1.3), encoded by Psychrobacter_glaciei_A27_bc71__testmultiplegenomes.RAST.CDS.2786 or Psychrobacter_glaciei_A27_bc71__testmultiplegenomes.RAST.CDS.2150 or Psychrobacter_glaciei_A27_bc71__testmultiplegenomes.RAST.CDS.443 or Psychrobacter_glaciei_A27_bc71__testmultiplegenomes.RAST.CDS.1548 or Psychrobacter_glaciei_A27_bc71__testmultiplegenomes.RAST.CDS.1547 or Psychrobacter_glaciei_A27_bc71__testmultiplegenomes.RAST.CDS.2149 or Psychrobacter_glaciei_A27_bc71__testmultiplegenomes.RAST.CDS.2785 or Psychrobacter_glaciei_A27_bc71__testmultiplegenomes.RAST.CDS.391.
- ATP + CoA + Myristic acid -> PPi + AMP + H+ + Myristoyl-CoA in the cytosol_0. acyl coenzyme A ligase (EC 6.2.1.3), encoded by Psychrobacter_glaciei_A27_bc71__testmultiplegenomes.RAST.CDS.391 or Psychrobacter_glaciei_A27_bc71__testmultiplegenomes.RAST.CDS.2785 or Psychrobacter_glaciei_A27_bc71__testmultiplegenomes.RAST.CDS.2149 or Psychrobacter_glaciei_A27_bc71__testmultiplegenomes.RAST.CDS.1547 or Psychrobacter_glaciei_A27_bc71__testmultiplegenomes.RAST.CDS.2150 or Psychrobacter_glaciei_A27_bc71__testmultiplegenomes.RAST.CDS.1548 or Psychrobacter_glaciei_A27_bc71__testmultiplegenomes.RAST.CDS.443 or Psychrobacter_glaciei_A27_bc71__testmultiplegenomes.RAST.CDS.2786.
Subsystem: long-chain fatty acid activation

- FADH2 + Methacrylyl-CoA -> FAD + H+ + Isobutyryl-CoA in the cytosol_0. isobutyryl CoA dehydrogenase (EC 1.3.8.-), encoded by Psychrobacter_glaciei_A27_bc71__testmultiplegenomes.RAST.CDS.1449.
Subsystem: L-valine degradation I

- H2O + 2-Oxepanone <-> H+ + 6-Hydroxyhexanoate in the cytosol_0. epsilon-Caprolactone lactonohydrolase (EC 3.1.1.-, 3.1.1.17), encoded by Psychrobacter_glaciei_A27_bc71__testmultiplegenomes.RAST.CDS.1678.
Subsystem: Caprolactam degradation

- H2O + Acrylamide -> NH3 + Acrylate in the cytosol_0. AMID5 (EC 3.5.1.4), encoded by Psychrobacter_glaciei_A27_bc71__testmultiplegenomes.RAST.CDS.1392.
Subsystem: Styrene degradation

- S-Dihydroorotate + Ubiquinone-8 -> Orotate + Ubiquinol-8 in the cytosol_0. S dihydroorotate quinone oxidoreductase (EC 1.3.3.1, 1.3.5.2), encoded by Psychrobacter_glaciei_A27_bc71__testmultiplegenomes.RAST.CDS.1960.
Subsystem: superpathway of histidine, purine, and pyrimidine biosynthesis

- ATP + Decanoate + ACP -> PPi + AMP + H+ + Decanoyl-ACP in the cytosol_0. acyl-[acyl-carrier-protein] synthetase  (n-C10:0) (EC 6.2.1.20), encoded by Psychrobacter_glaciei_A27_bc71__testmultiplegenomes.RAST.CDS.885.
Subsystem: 9-decynoate biosynthesis

- Pyruvate + H+ -> CO2 + Acetaldehyde in the cytosol_0. pyruvate carboxy lyase acetaldehyde forming (EC 4.1.1.1), encoded by Psychrobacter_glaciei_A27_bc71__testmultiplegenomes.RAST.CDS.1384.
Subsystem: pyruvate fermentation to ethanol II

- ATP + CoA + Propionate -> PPi + AMP + H+ + Propionyl-CoA in the cytosol_0. Propanoate:CoA ligase (AMP-forming) (EC 6.2.1.1, 6.2.1.17), encoded by Psychrobacter_glaciei_A27_bc71__testmultiplegenomes.RAST.CDS.1446.
Subsystem: beta-alanine biosynthesis II

- H+ + L-2-Amino-acetoacetate -> CO2 + Aminoacetone in the cytosol_0. L-2-amino-3-oxobutanoate decarboxylation (spontaneous), encoded by Psychrobacter_glaciei_A27_bc71__testmultiplegenomes.RAST.CDS.2909.
Subsystem: aminopropanol phosphate biosynthesis II

- 2 H+ + 4-Amino-2-methyl-5-diphosphomethylpyrimidine + (2R,5Z)-4-methyl-5-[2-(phosphonatooxy)ethylidene]-2,5-dihydro-1,3-thiazole-2-carboxylate -> CO2 + PPi + Thiamine phosphate in the cytosol_0. thiamin phosphate synthase (EC 2.5.1.3), encoded by Psychrobacter_glaciei_A27_bc71__testmultiplegenomes.RAST.CDS.1123.
Subsystem: thiamine diphosphate biosynthesis I (E. coli)

- H2O + H+ + (4-amino-2-methylpyrimidin-5-yl)methanaminium <-> NH3 + Toxopyrimidine in the cytosol_0. 4-amino-5-aminomethyl-2-methylpyrimidine aminohydrolase (EC 3.5.99.2), encoded by Psychrobacter_glaciei_A27_bc71__testmultiplegenomes.RAST.CDS.2072.
Subsystem: base-degraded thiamine salvage

- 2 H2O + H+ + (2R,5Z)-4-methyl-5-[2-(phosphonatooxy)ethylidene]-2,5-dihydro-1,3-thiazole-2-carboxylate + C-terminal Gly-Gly residue -> 1-deoxy-D-xylulose5-phosphate + Iminoglycine + C-terminal Gly-NH-CH(2)-C(O)SH residue in the cytosol_0. thiazole synthase (EC 2.8.1.10), encoded by Psychrobacter_glaciei_A27_bc71__testmultiplegenomes.RAST.CDS.504.
Subsystem: thiazole biosynthesis II (aerobic bacteria)

- H2O2 + 2-Oxo-6-aminocaproate -> H2O + CO2 + 5-Aminopentanoate in the cytosol_0. RXN-8243, encoded by unknown gene.
Subsystem: L-lysine degradation VII

- CTP + Mo-molybdopterin <-> PPi + MCD in the cytosol_0. molybdenum cofactor cytidylyltransferase (EC 2.7.7.76), encoded by Psychrobacter_glaciei_A27_bc71__testmultiplegenomes.RAST.CDS.2533.
Subsystem: cytidylyl molybdenum cofactor biosynthesis

- L-Lysine + 8-Amino-7-oxononanoate <-> 7-8-Diaminononanoate + Allysine in the cytosol_0. L-lysine:8-amino-7-oxononanoate aminotransferase (EC 2.6.1.105), encoded by Psychrobacter_glaciei_A27_bc71__testmultiplegenomes.RAST.CDS.644.
Subsystem: biotin biosynthesis II

- NAD + CoA + Pyruvate -> NADH + CO2 + Acetyl-CoA in the cytosol_0. pyruvate:NAD+ 2-oxidoreductase (CoA-acetylating) (EC 1.2.1.-, 1.2.1.M10, 1.2.4.1), encoded by (Psychrobacter_glaciei_A27_bc71__testmultiplegenomes.RAST.CDS.1251 or Psychrobacter_glaciei_A27_bc71__testmultiplegenomes.RAST.CDS.1250) or Psychrobacter_glaciei_A27_bc71__testmultiplegenomes.RAST.CDS.2024 or Psychrobacter_glaciei_A27_bc71__testmultiplegenomes.RAST.CDS.2023.
Subsystem: pyruvate fermentation to acetate and lactate I

- H+ [extracellular_0] + Arsenite [cytosol_0] <-> H+ [cytosol_0] + Arsenite [extracellular_0]. arsenite:proton antiport, encoded by Psychrobacter_glaciei_A27_bc71__testmultiplegenomes.RAST.CDS.1924.
Subsystem: arsenic detoxification (yeast)

- H2O + 1-Hydroxy-2-methyl-2-butenyl 4-diphosphate + Oxidized-flavodoxins <-> 2 H+ + 2-C-methyl-D-erythritol2-4-cyclodiphosphate + Reduced-flavodoxins in the cytosol_0. rxn43581_c0 (EC 1.17.7.3), encoded by Psychrobacter_glaciei_A27_bc71__testmultiplegenomes.RAST.CDS.1035 or Psychrobacter_glaciei_A27_bc71__testmultiplegenomes.RAST.CDS.1034.
Subsystem: methylerythritol phosphate pathway I

- Octanoyl-ACP + Gcv-H <-> H+ + ACP + N(6)-octanoyl-L-lysine residue in the cytosol_0. octanoyl:GcvH transferase (EC 2.3.1.181), encoded by Psychrobacter_glaciei_A27_bc71__testmultiplegenomes.RAST.CDS.1978.
Subsystem: lipoate biosynthesis and incorporation III (Bacillus)

- NADPH + O2 + Ornithine <-> H2O + NADP + (2S)-2-azaniumyl-5-(hydroxyamino)pentanoate in the cytosol_0. rxn42682_c0 (EC 1.14.13.195), encoded by Psychrobacter_glaciei_A27_bc71__testmultiplegenomes.RAST.CDS.1778.
Subsystem: pyoverdine I biosynthesis

- H+ + NAD + 2 Fe2+ <-> NADH + 2 fe3 in the cytosol_0. Fe2 plus NAD plus oxidoreductase (EC 1.16.1.7), encoded by unknown gene.
Subsystem: iron reduction and absorption

- 3 H+ + kdo2-lipid a + ADP-L-glycero-D-manno-heptose -> ADP + heptosyl-kdo2-lipidA in the cytosol_0. heptosyltransferase I (LPS core synthesis) (EC 2.4.-.-), encoded by unknown gene.
- heptosyl-kdo2-lipidA + ADP-L-glycero-D-manno-heptose -> ADP + heptosyl-heptosyl-kdo2-lipidA in the cytosol_0. heptosyltransferase II (LPS core synthesis) (EC 2.-.-.-), encoded by unknown gene.
Subsystem: Lipid A-core biosynthesis (E. coli K-12)